Pathway: Benzoate degradation - Salicibibacter kimchii
KEGG pathway rue00362
Organism: Salicibibacter kimchii (Prokaryotes > Bacteria > Bacilli > Salicibibacter)
Genes are placed on KEGG's reference pathway by orthology. The organism may not use every step.
Only part of this genome's gene assignments is listed here.
Class: Metabolism > Xenobiotics biodegradation and metabolism

[Reactions]
  Catechol => 2-Hydroxymuconate semialdehyde. Catechol + Oxygen <=> 2-Hydroxymuconate semialdehyde (R00816, EC 1.13.11.2). Catalysed by catechol 2,3-dioxygenase: DT065_15155; catechol 2,3-dioxygenase: DT065_09180.
  2-Hydroxy-2,4-pentadienoate => 4-Hydroxy-2-oxopentanoate. 2-Hydroxy-2,4-pentadienoate + H2O <=> 4-Hydroxy-2-oxopentanoate (R02601, EC 4.2.1.80). Catalysed by 2-keto-4-pentenoate hydratase: DT065_12690, DT065_13780, DT065_15105, DT065_15195.
  4-Hydroxy-2-oxopentanoate => Acetaldehyde + Pyruvate. Acetaldehyde + Pyruvate <=> 4-Hydroxy-2-oxopentanoate (R00750, EC 4.1.3.39). Catalysed by 4-hydroxy 2-oxovalerate aldolase: dmpG (DT065_12685), dmpG (DT065_13790), dmpG (DT065_15115), dmpG (DT065_15205).
  Acetaldehyde <=> Acetyl-CoA. Acetaldehyde + CoA + NAD+ <=> Acetyl-CoA + NADH + H+ (R00228, EC 1.2.1.10). Catalysed by acetaldehyde dehydrogenase: DT065_12680, DT065_15110; acetaldehyde/propanal dehydrogenase: DT065_13785, DT065_15200.
  2-Hydroxymuconate semialdehyde => 2-Hydroxymuconate. 2-Hydroxymuconate semialdehyde + NAD+ + H2O <=> 2-Hydroxymuconate + NADH + H+ (R02762, EC 1.2.1.85). Catalysed by aminomuconate-semialdehyde/2-hydroxymuconate-6-semialdehyde dehydrogenase: DT065_12705, DT065_13775, DT065_15100, DT065_15220.
  2-Hydroxymuconate <=> gamma-Oxalocrotonate (R03966, EC 5.3.2.6). Catalysed by 4-oxalocrotonate tautomerase: DT065_12700, DT065_15125, DT065_15215.
  gamma-Oxalocrotonate => 2-Hydroxy-2,4-pentadienoate. gamma-Oxalocrotonate <=> 2-Hydroxy-2,4-pentadienoate + CO2 (R02602, EC 4.1.1.77). Catalysed by 2-oxo-3-hexenedioate decarboxylase: DT065_12670, DT065_13795, DT065_15120, DT065_15210.
  3-Oxoadipyl-CoA => Succinyl-CoA + Acetyl-CoA. Succinyl-CoA + Acetyl-CoA <=> CoA + 3-Oxoadipyl-CoA (R00829, EC 2.3.1.16). Catalysed by acetyl-CoA acyltransferase: DT065_09330, DT065_13220, DT065_16670.
  Parapyruvate => Pyruvate. Parapyruvate <=> 2 Pyruvate (R00008, EC 4.1.3.17). Catalysed by 4-hydroxy-4-methyl-2-oxoglutarate aldolase: DT065_09600.
  3-Hydroxypimeloyl-CoA => 3-Oxopimeloyl-CoA. 3-Hydroxypimeloyl-CoA + NAD+ <=> 3-Oxopimeloyl-CoA + NADH + H+ (R05305, EC 1.1.1.35). Catalysed by 3-hydroxyacyl-CoA dehydrogenase: DT065_09335.
  3-Oxopimeloyl-CoA => Glutaryl-CoA. 3-Oxopimeloyl-CoA + CoA <=> Glutaryl-CoA + Acetyl-CoA (R05586, EC 2.3.1.16). Catalysed by acetyl-CoA acyltransferase: DT065_09330, DT065_13220, DT065_16670.
  Crotonoyl-CoA => (S)-3-Hydroxybutanoyl-CoA. (S)-3-Hydroxybutanoyl-CoA <=> Crotonoyl-CoA + H2O (R03026, EC 4.2.1.17). Catalysed by enoyl-CoA hydratase: DT065_15400.
  (S)-3-Hydroxybutanoyl-CoA => Acetoacetyl-CoA. (S)-3-Hydroxybutanoyl-CoA + NADP+ <=> Acetoacetyl-CoA + NADPH + H+ (R01976, EC 1.1.1.157). Catalysed by 3-hydroxybutyryl-CoA dehydrogenase: DT065_03350, DT065_03365, DT065_03580.
  Acetoacetyl-CoA => Acetyl-CoA. 2 Acetyl-CoA <=> CoA + Acetoacetyl-CoA (R00238, EC 2.3.1.16, 2.3.1.9). Catalysed by acetyl-CoA C-acetyltransferase: DT065_03355, DT065_03605, DT065_04005, DT065_04570, DT065_04730, DT065_10505; acetyl-CoA acyltransferase: DT065_09330, DT065_13220, DT065_16670.
  Glutaryl-CoA => Glutaconyl-1-CoA. Glutaryl-CoA + Acceptor <=> Glutaconyl-1-CoA + Reduced acceptor (R05579, EC 1.3.99.32). Catalysed by glutaryl-CoA dehydrogenase (non-decarboxylating): DT065_08935.
  4-Carboxy-4-hydroxy-2-oxoadipate <=> Oxaloacetate + Pyruvate (R00350, EC 4.1.3.17). Catalysed by 4-hydroxy-4-methyl-2-oxoglutarate aldolase: DT065_09600.
  3-Sulfocatechol => 2-Hydroxymuconate. 3-Sulfocatechol + Oxygen + H2O <=> 2-Hydroxymuconate + Sulfite (R07795, EC 1.13.11.2). Catalysed by catechol 2,3-dioxygenase: DT065_15155; catechol 2,3-dioxygenase: DT065_09180.

[Modules complete in this genome]
  Catechol meta-cleavage, catechol => acetyl-CoA / 4-methylcatechol => propanoyl-CoA (M00569)
